Clusters of the STRING functional association network
Organism: Juglans regia

Mostly uncharacterized, incl. LDOC1-related, and Multiheme cytochrome superfamily: LOC108982317, LOC108983649, LOC108983675, LOC108985237, LOC108988769, LOC108988857, LOC108990290, LOC108994393, LOC108995546, LOC108996437, LOC109000252, LOC109000583, LOC109003732, LOC109003929, LOC109004011, LOC109008267, LOC109008300, LOC109008413, LOC109009024, LOC109013017, LOC109018162, LOC109021905
Multiheme cytochrome superfamily, and Gag-polypeptide of LTR copia-type: LOC108983649, LOC108983675, LOC108985237, LOC108988769, LOC109000252, LOC109000583, LOC109003929, LOC109008413, LOC109009024, LOC109018162, LOC109021905
Gag-polypeptide of LTR copia-type: LOC108983675, LOC109003929, LOC109008413, LOC109009024, LOC109018162
Gag-polyprotein putative aspartyl protease, and Gag-polypeptide of LTR copia-type: LOC108982317, LOC108988857, LOC108994393, LOC109008267, LOC109008300
Mixed, incl. GAG-pre-integrase domain, and Domain of unknown function (DUF4219): LOC108993052, LOC109002382, LOC109012741, LOC109013132, LOC109015368
Gag-polyprotein putative aspartyl protease, and Gag-polypeptide of LTR copia-type: LOC108998522, LOC109001464, LOC109001826, LOC109015300, LOC109019109
Retrotransposon Copia-like, N-terminal, and Gag-polypeptide of LTR copia-type: LOC108986438, LOC108994731, LOC108995443, LOC109013423, LOC109014809, LOC109016263
Protein of unknown function (DUF3128), and Gag-polypeptide of LTR copia-type: LOC108989315, LOC108989342, LOC108990312, LOC108991967, LOC108993906, LOC108998168, LOC108999317, LOC109001466, LOC109005350, LOC109012000, LOC109016426, LOC109017749, LOC109019704, LOC109019879
Gag-polypeptide of LTR copia-type, and Gag-polypeptide of LTR copia-type: LOC108989315, LOC108993906, LOC108998168, LOC109005350, LOC109019704
Protein of unknown function (DUF3128), and Gag-polypeptide of LTR copia-type: LOC108990312, LOC108999317, LOC109012000, LOC109016426, LOC109017749
Mixed, incl. Domain of unknown function (DUF4219), and GAG-pre-integrase domain: LOC108992277, LOC109001257, LOC109001293, LOC109020564, LOC109021840
mRNA decay by 5 to 3 exoribonuclease, and NUDIX domain: LOC108979714, LOC108980399, LOC108981383, LOC108982292, LOC108983096, LOC108987064, LOC108987933, LOC108987937, LOC108991963, LOC108993025, LOC108993284, LOC108994471, LOC108994863, LOC108994898, LOC108996548, LOC108997047, LOC108997296, LOC108997332, LOC108997610, LOC108998692, LOC108998817, LOC108998950, LOC108999956, LOC109000192, LOC109000236, LOC109000308, LOC109001967, LOC109002140, LOC109002741, LOC109002829, LOC109003636, LOC109003952, LOC109004421, LOC109004843, LOC109004959, LOC109006262, LOC109006709, LOC109007647, LOC109008975, LOC109009037, LOC109009389, LOC109009716, LOC109010889, LOC109011422, LOC109011605, LOC109012304, LOC109012502, LOC109013397, LOC109013421, LOC109013771, LOC109014399, LOC109017175, LOC109017262, LOC109018802, LOC109019440, LOC109019439, LOC109020559, LOC109021933
Retrotransposon Copia-like, N-terminal, and Gag-polypeptide of LTR copia-type: LOC108979391, LOC108984619, LOC108999545, LOC109000666, LOC109013283
Mixed, incl. mRNA decay by 5 to 3 exoribonuclease, and Diphosphoinositol polyphosphate phosphohydrolase-like, NUDIX domain: LOC108979714, LOC108980399, LOC108981383, LOC108982292, LOC108983096, LOC108987064, LOC108987933, LOC108991963, LOC108993025, LOC108993284, LOC108994471, LOC108994863, LOC108994898, LOC108996548, LOC108997047, LOC108997296, LOC108997332, LOC108997610, LOC108998692, LOC108998950, LOC108999956, LOC109000192, LOC109000236, LOC109000308, LOC109001967, LOC109002140, LOC109002741, LOC109002829, LOC109003636, LOC109003952, LOC109004421, LOC109004843, LOC109004959, LOC109006709, LOC109008975, LOC109009037, LOC109009389, LOC109009716, LOC109010889, LOC109011422, LOC109011605, LOC109012304, LOC109013397, LOC109013421, LOC109013771, LOC109014399, LOC109017175, LOC109017262, LOC109018802, LOC109019440, LOC109019439, LOC109020559
Gag-polypeptide of LTR copia-type, and Gag-polypeptide of LTR copia-type: LOC108982610, LOC108989085, LOC108995540, LOC108999788, LOC109015409
mRNA decay by 5 to 3 exoribonuclease, and Diphosphoinositol polyphosphate phosphohydrolase-like, NUDIX domain: LOC108979714, LOC108980399, LOC108982292, LOC108983096, LOC108987064, LOC108987933, LOC108991963, LOC108993025, LOC108993284, LOC108994471, LOC108994863, LOC108994898, LOC108996548, LOC108997047, LOC108997296, LOC108998692, LOC108998950, LOC108999956, LOC109000192, LOC109000236, LOC109000308, LOC109001967, LOC109002140, LOC109002741, LOC109002829, LOC109003636, LOC109003952, LOC109004421, LOC109004843, LOC109004959, LOC109006709, LOC109008975, LOC109009037, LOC109009389, LOC109009716, LOC109010889, LOC109011422, LOC109011605, LOC109012304, LOC109013771, LOC109014399, LOC109017175, LOC109017262, LOC109018802, LOC109019440, LOC109019439, LOC109020559
Mixed, incl. L10-interacting MYB domain-containing protein, and Transposon, En/Spm-like: LOC108995293, LOC108997844, LOC109002873, LOC109005491, LOC109005782, LOC109008353, LOC109021498
mRNA decay by 5 to 3 exoribonuclease, and Diphosphoinositol polyphosphate phosphohydrolase-like, NUDIX domain: LOC108979714, LOC108980399, LOC108987933, LOC108993025, LOC108994471, LOC108994863, LOC108994898, LOC108996548, LOC108997047, LOC108997296, LOC108998692, LOC108998950, LOC108999956, LOC109000192, LOC109000236, LOC109001967, LOC109002140, LOC109002829, LOC109003636, LOC109003952, LOC109004421, LOC109004843, LOC109004959, LOC109006709, LOC109008975, LOC109009037, LOC109009389, LOC109009716, LOC109010889, LOC109011422, LOC109011605, LOC109012304, LOC109014399, LOC109017262, LOC109018802, LOC109019440, LOC109019439, LOC109020559
Mixed, incl. DDE transposase sub-family, and LDOC1-related: LOC108979443, LOC108979868, LOC108981300, LOC108981517, LOC108981692, LOC108984715, LOC108985407, LOC108986238, LOC108987240, LOC108988654, LOC108989155, LOC108989620, LOC108990035, LOC108990986, LOC108993601, LOC108993613, LOC108993672, LOC108994013, LOC108994239, LOC108994609, LOC108995373, LOC108997190, LOC108997605, LOC108997848, LOC108997905, LOC108997906, LOC108998518, LOC108998757, LOC108998756, LOC108999112, LOC108999660, LOC109001034, LOC109001475, LOC109001486, LOC109001693, LOC109002610, LOC109003373, LOC109003749, LOC109004043, LOC109004452, LOC109004712, LOC109005766, LOC109012928, LOC109014029, LOC109014589, LOC109014650, LOC109014677, LOC109015413, LOC109015844, LOC109015820, LOC109017409, LOC109018745, LOC109018790, LOC109018904, LOC109020311, LOC109020375, LOC109020526, LOC109022052
Mixed, incl. DDE transposase sub-family, and LDOC1-related: LOC108979443, LOC108979868, LOC108981300, LOC108981517, LOC108984715, LOC108985407, LOC108986238, LOC108987240, LOC108988654, LOC108989155, LOC108989620, LOC108990035, LOC108990986, LOC108993601, LOC108993613, LOC108993672, LOC108994013, LOC108994239, LOC108994609, LOC108995373, LOC108997190, LOC108997605, LOC108997848, LOC108997905, LOC108997906, LOC108998518, LOC108998757, LOC108998756, LOC108999112, LOC108999660, LOC109001034, LOC109001475, LOC109001486, LOC109001693, LOC109002610, LOC109003373, LOC109003749, LOC109004043, LOC109004452, LOC109004712, LOC109005766, LOC109014029, LOC109014589, LOC109014677, LOC109015413, LOC109015820, LOC109018745, LOC109018790, LOC109018904, LOC109020311, LOC109020375, LOC109020526, LOC109022052
Mixed, incl. DDE transposase sub-family, and LDOC1-related: LOC108979443, LOC108979868, LOC108981300, LOC108981517, LOC108984715, LOC108985407, LOC108986238, LOC108987240, LOC108989155, LOC108989620, LOC108990035, LOC108990986, LOC108993601, LOC108993613, LOC108993672, LOC108994013, LOC108994609, LOC108995373, LOC108997190, LOC108997605, LOC108997848, LOC108997905, LOC108997906, LOC108998518, LOC108998757, LOC108998756, LOC108999112, LOC109001034, LOC109001486, LOC109001693, LOC109002610, LOC109003373, LOC109003749, LOC109004043, LOC109004452, LOC109004712, LOC109014029, LOC109014589, LOC109014677, LOC109015820, LOC109018745, LOC109018790, LOC109018904, LOC109020311, LOC109020375, LOC109020526
Mixed, incl. DDE transposase sub-family, and LDOC1-related: LOC108981300, LOC108981517, LOC108985407, LOC108986238, LOC108987240, LOC108989155, LOC108994013, LOC108997605, LOC108997848, LOC108997905, LOC108997906, LOC108998518, LOC108998757, LOC108998756, LOC108999112, LOC109001034, LOC109001486, LOC109001693, LOC109002610, LOC109003373, LOC109004043, LOC109014029, LOC109015820, LOC109018745, LOC109018904, LOC109020311
Mixed, incl. DDE transposase sub-family, and Ty3 transposon capsid-like protein: LOC108981300, LOC108981517, LOC108986238, LOC108989155, LOC108994013, LOC108997605, LOC108997905, LOC108997906, LOC108998518, LOC108998757, LOC108998756, LOC109001034, LOC109001486, LOC109001693, LOC109002610, LOC109003373, LOC109014029, LOC109015820, LOC109018745
Mixed, incl. Ty3 transposon capsid-like protein, and DDE transposase sub-family: LOC108981300, LOC108981517, LOC108997905, LOC108997906, LOC108998518, LOC108998757, LOC108998756, LOC109001486, LOC109001693, LOC109002610, LOC109003373, LOC109014029, LOC109015820
Mixed, incl. Gag-polyprotein putative aspartyl protease, and Aspartyl protease: LOC108981517, LOC108997906, LOC109002610, LOC109003373, LOC109014029, LOC109015820
mRNA decay by 5 to 3 exoribonuclease, and Diphosphoinositol polyphosphate phosphohydrolase-like, NUDIX domain: LOC108979714, LOC108980399, LOC108987933, LOC108993025, LOC108994471, LOC108994898, LOC108996548, LOC108997047, LOC108997296, LOC108998692, LOC108998950, LOC108999956, LOC109000192, LOC109000236, LOC109001967, LOC109002140, LOC109002829, LOC109003636, LOC109003952, LOC109004843, LOC109004959, LOC109006709, LOC109008975, LOC109009037, LOC109009389, LOC109009716, LOC109010889, LOC109011422, LOC109011605, LOC109012304, LOC109014399, LOC109017262, LOC109018802
Domain of unknown function (DUF4218), and Retrotransposon Copia-like, N-terminal: LOC108989155, LOC108994013, LOC108997605, LOC109001034, LOC109018745
Mixed, incl. Domain of unknown function DUF4216, and Integrase, catalytic core: LOC108987240, LOC108999112, LOC109004043, LOC109018904, LOC109020311
Mixed, incl. Transposon, En/Spm-like, and F-box associated domain, type 3: LOC108979443, LOC108979868, LOC108989620, LOC108990035, LOC108990986, LOC108993601, LOC108993613, LOC108993672, LOC108994609, LOC108995373, LOC108997190, LOC109004452, LOC109004712, LOC109014589, LOC109018790, LOC109020375, LOC109020526
Mixed, incl. Transposon, En/Spm-like, and Transposase-associated domain: LOC108979443, LOC108979868, LOC108989620, LOC108990035, LOC108993601, LOC108993672, LOC108995373, LOC109004452, LOC109004712, LOC109014589, LOC109020375
Mixed, incl. Transposon, En/Spm-like, and Retrotransposon Copia-like, N-terminal: LOC108979868, LOC108990035, LOC108993601, LOC108993672, LOC109004712, LOC109020375
mRNA decay by 5 to 3 exoribonuclease, and Diphosphoinositol polyphosphate phosphohydrolase-like, NUDIX domain: LOC108979714, LOC108987933, LOC108994471, LOC108994898, LOC108996548, LOC108997047, LOC108997296, LOC108998692, LOC108998950, LOC108999956, LOC109000192, LOC109000236, LOC109001967, LOC109002140, LOC109002829, LOC109003636, LOC109003952, LOC109004843, LOC109004959, LOC109008975, LOC109009037, LOC109009389, LOC109009716, LOC109010889, LOC109011422, LOC109011605, LOC109014399, LOC109017262
Mixed, incl. F-box associated domain, type 3, and DDE transposase retroviral integrase sub-family: LOC108990986, LOC108994609, LOC108997190, LOC109018790, LOC109020526
Mixed, incl. Domain of unknown function DUF4216, and Domain of unknown function (DUF4216): LOC108988654, LOC108994239, LOC108999660, LOC109005766, LOC109022052
Mixed, incl. DDE transposase sub-family, and Retrotransposon Copia-like, N-terminal: LOC108979366, LOC108979855, LOC108980669, LOC108983107, LOC108983694, LOC108986031, LOC108987169, LOC108988403, LOC108990420, LOC108990789, LOC108990900, LOC108991052, LOC108993819, LOC108995430, LOC108995429, LOC108997743, LOC108997754, LOC108997962, LOC108998703, LOC108998954, LOC109001436, LOC109001467, LOC109001485, LOC109002441, LOC109002601, LOC109007461, LOC109010280, LOC109010287, LOC109011685, LOC109012936, LOC109014547, LOC109014779, LOC109015600, LOC109016105, LOC109016346, LOC109017113, LOC109017202, LOC109019520, LOC109022087
Mixed, incl. DDE transposase sub-family, and Lytic transglycolase: LOC108979366, LOC108983694, LOC108986031, LOC108987169, LOC108990789, LOC108990900, LOC108991052, LOC108993819, LOC108995430, LOC108995429, LOC108997743, LOC108997754, LOC108997962, LOC108998703, LOC109001467, LOC109001485, LOC109002601, LOC109007461, LOC109010280, LOC109010287, LOC109011685, LOC109012936, LOC109014547, LOC109016105, LOC109016346, LOC109019520, LOC109022087
Mixed, incl. Transposon, En/Spm-like, and Domain of unknown function (DUF4216): LOC108987169, LOC108990900, LOC108995430, LOC108997743, LOC108998703, LOC109010280, LOC109010287, LOC109012936, LOC109016105, LOC109016346, LOC109019520, LOC109022087
Transposon, En/Spm-like, and Expansin/Lol pI: LOC108990900, LOC109010287, LOC109016346, LOC109019520, LOC109022087
mRNA decay by 5 to 3 exoribonuclease: LOC108994471, LOC108994898, LOC108996548, LOC108997047, LOC108998692, LOC108998950, LOC108999956, LOC109000192, LOC109000236, LOC109001967, LOC109002140, LOC109002829, LOC109003636, LOC109004843, LOC109004959, LOC109008975, LOC109009037, LOC109009389, LOC109009716, LOC109010889, LOC109011422, LOC109014399, LOC109017262
Mixed, incl. Lytic transglycolase, and Transposase-associated domain: LOC108979366, LOC108983694, LOC108986031, LOC108990789, LOC108991052, LOC108993819, LOC108997962, LOC109001467, LOC109001485, LOC109002601, LOC109007461, LOC109011685, LOC109014547
